Exchange/demand reaction in Photobacterium phosphoreum
Subsystem of Photobacterium_phosphoreum_S19_bc15_testmultiplegenomes (TheMEMOLab/SalmonMicrobialGenomeAtlas_SMGA), a genome-scale metabolic model of Photobacterium phosphoreum. It holds 116 reactions.
The model file names no subsystems; reactions are grouped by the subsystem or pathway that their identifiers have in BiGG, VMH, KEGG or MetaCyc, so a group may be only a fragment of its pathway.

1. DM_atp_c_
   ATP + H2O -> H+ + ADP + Phosphate  (cytosol)

Boundary reactions, cytosol, both ways: 4,5-dihydroxy-2,3-pentanedione; Biomass: total.

Boundary reactions, extracellular space, both ways: 1,5-Diaminopentane; 4-Aminobutanoate; Acetate; N-Acetyl-D-glucosamine; Adenosylcobalamin; 2-Oxoglutarate; D-Alanine; L-Alanine; D-Alanyl-D-alanine; S-Adenosyl-L-methionine; Arbutin; L-Arginine; L-Asparagine; L-Aspartate; Biotin; Calcium; Cob(I)alamin; Cadmium; Cys Gly; Choline; N,N'-diacetylchitobiose; Citrate; Chloride; CO2; Co2+; L-Carnitine; Copper; L-Cysteine; Deoxycytidine; Fe2+; Iron (Fe3+); Folate; Formate; D-Fructose; L-Fucose 1-phosphate; Fumarate; D-Glucose 6-phosphate; D-Galactose; Galactitol; D-Glucosamine; D-Glucose; L-Glutamine; L-Glutamate; Glycine; Glycine betaine; Glycerol; Glycerol 3-phosphate; glycys; H+; Hydrogen; H2O; Hexadecanoate (n-C16:0); Mercury charged 2; L-Histidine; Hypoxanthine; L-Isoleucine; Potassium; L-Lactate; L-Leucine; L-Lysine; L-Malate; Maltose; Maltohexaose; Maltotriose; D-Mannose; D-Mannose 6-phosphate; Methanol; D-Methionine; L-Methionine; L-methionine-R-sulfoxide; L-Methionine Sulfoxide; Magnesium; Manganese; D-Mannitol; Sodium; Nicotinate; Ammonium; Nickel; NMN; O2; Octadecanoate (n-C18:0); Ornithine; Oxalate; Pb; L-Phenylalanine; Protoheme; Phosphate; pnto_R; Diphosphate; Phenylpropanoate; L-Proline; Putrescine; Pyridoxal; D-Ribose; Riboflavin; Salicin; D-Sorbitol; L-Serine; Sulfate; Spermidine; Succinate; Sucrose; Thiamin; L-Threonine; Trehalose; L-Tryptophan; Tetradecanoate (n-C14:0); L-Tyrosine; Uracil; Urea; L-Valine; Xanthine; Zinc.